Agmatine biosynthesis in Vreelandella andesensis

Class: Amine and polyamine biosynthesis. Proteins placed by automatic annotation (unreviewed entries).

Sub-pathway: agmatine from L-arginine
Step 1 of 1: arginine decarboxylase (EC 4.1.1.19). Genes: speA (ELY33_00125, A0A3S0Z1X5)
  L-arginine + H(+) = agmatine + CO2 [RHEA:17641]
